# Vesicle trafficking > post-Golgi trafficking > vesicle tethering > Golgin-mediated tethering > golgin (GC6)

Organism: Calamus simplicifolius
Source: MapMan bin assignment (PLAZA 5.0)

Genes assigned to this bin (2):
- CALSI_Maker00013352
- CALSI_Maker00045669

Identifier: 22.3.4.10.7
Parent bin: Vesicle trafficking > post-Golgi trafficking > vesicle tethering > Golgin-mediated tethering
